Glycolysis / Gluconeogenesis in Rhizobium oryzae B4P
Subsystem of EMBL GEMs Rhizobium oryzae B4P, a genome-scale metabolic model of Rhizobium oryzae B4P. It holds 21 reactions and 29 genes.
The model file names no subsystems; reactions are grouped by the subsystem or pathway that their identifiers have in BiGG, VMH, KEGG or MetaCyc, so a group may be only a fragment of its pathway.

1. Alcohol dehydrogenase (ethanol, NADP) (ALCD2y), EC 1.1.1.1, 1.1.1.184, 1.1.1.2
   Ethanol + NADP+ ⇌ Acetaldehyde + H+ + NADPH  (cytosol)
   Genes: WP_085420558.1

2. Enolase (ENO), EC 4.2.1.11
   D-Glycerate 2-phosphate ⇌ H2O + Phosphoenolpyruvate  (cytosol)
   Genes: WP_085424240.1

3. Pyruvate kinase (PYK), EC 2.7.1.40
   ADP + H+ + Phosphoenolpyruvate → ATP + Pyruvate  (cytosol)
   Genes: WP_085420165.1 or WP_085422910.1

4. Fructose-bisphosphate aldolase (FBA), EC 4.1.2.13
   D-Fructose 1,6-bisphosphate ⇌ Dihydroxyacetone phosphate + Glyceraldehyde 3-phosphate  (cytosol)
   Genes: WP_085420141.1 or WP_085420615.1

5. Triose-phosphate isomerase (TPI), EC 5.3.1.1
   Dihydroxyacetone phosphate ⇌ Glyceraldehyde 3-phosphate  (cytosol)
   Genes: WP_085420140.1 or WP_085424453.1

6. Glyceraldehyde-3-phosphate dehydrogenase (GAPD), EC 1.2.1.59
   Glyceraldehyde 3-phosphate + NAD+ + Phosphate ⇌ 3-Phospho-D-glyceroyl phosphate + H+ + NADH  (cytosol)
   Genes: WP_085420138.1

7. Glyceraldehyde-3-phosphate dehydrogenase (NAD(P)+) (phosphorylating) (GAPDi_nadp), EC 1.2.1.59
   3-Phospho-D-glyceroyl phosphate + H+ + NADPH → Glyceraldehyde 3-phosphate + NADP+ + Phosphate  (cytosol)
   Genes: WP_085420138.1

8. Phosphoglycerate kinase (PGK), EC 2.7.2.3
   3-Phospho-D-glycerate + ATP ⇌ 3-Phospho-D-glyceroyl phosphate + ADP  (cytosol)
   Genes: WP_085420140.1

9. Fructose-bisphosphatase (FBP), EC 3.1.3.11
   D-Fructose 1,6-bisphosphate + H2O → D-Fructose 6-phosphate + Phosphate  (cytosol)
   Genes: WP_085420618.1 or WP_085424350.1

10. Glucose 6 phosphate isomerase (G6PI3), EC 5.3.1.9
   Beta D glucose 6 phosphate ⇌ D-Fructose 6-phosphate  (cytosol)
   Genes: WP_085422215.1

11. Glucose-6-phosphate isomerase (PGI), EC 5.3.1.9
   D-Glucose 6-phosphate ⇌ D-Fructose 6-phosphate  (cytosol)
   Genes: WP_085422215.1

12. Glycine-cleavage complex (GCCc), EC 1.8.1.4
   NAD+ + Dihydrolipolprotein → H+ + NADH + Lipoylprotein  (cytosol)
   Genes: WP_085420412.1

13. Hexokinase (D-glucose:ATP) (HEX1), EC 2.7.1.2
   ATP + D-Glucose → ADP + D-Glucose 6-phosphate + H+  (cytosol)
   Genes: WP_085421955.1 or WP_085423318.1 or WP_085423613.1 or WP_085425060.1

14. PEPCK re (PEPCK_re), EC 4.1.1.32
   GTP + Oxaloacetate → CO2 + GDP + Phosphoenolpyruvate  (cytosol)
   Genes: WP_085421634.1

15. Phosphoglycerate mutase (PGM), EC 5.4.2.12
   D-Glycerate 2-phosphate ⇌ 3-Phospho-D-glycerate  (cytosol)
   Genes: WP_085420547.1 or WP_085421952.1 or WP_085422206.1 or WP_085422554.1

16. 1,4-alpha-glucan branching enzyme (glycogen -> bglycogen) (GLBRAN2), EC 2.4.1.18
   Glycogen → Branching glycogen  (cytosol)
   Genes: WP_085420221.1 or WP_085422534.1

17. Glycogen phosphorylase (GLCP2), EC 2.4.1.1
   Branching glycogen + Phosphate → D-Glucose 1-phosphate  (cytosol)
   Genes: WP_085420220.1

18. Glucose-1-phosphate adenylyltransferase (GLGC), EC 2.7.7.27
   ATP + D-Glucose 1-phosphate + H+ → ADPglucose + Diphosphate  (cytosol)
   Genes: WP_085420187.1 or WP_085420222.1

19. Glycogen synthase (ADPGlc) (GLCS1), EC 2.4.1.21
   ADPglucose → ADP + Glycogen + H+  (cytosol)
   Genes: WP_085420787.1

20. Glycogen phosphorylase (GLCP)
   Glycogen + Phosphate → D-Glucose 1-phosphate  (cytosol)
   Genes: WP_085420220.1 or WP_085420221.1

21. Glycogen debranching enzyme (bglycogen -> glycogen) (GLDBRAN2), EC 2.4.1.18
   Branching glycogen → Glycogen  (cytosol)
   Genes: WP_085420390.1

Genes: WP_085420558.1, WP_085424240.1, WP_085420141.1, WP_085420615.1, WP_085420618.1, WP_085424350.1, WP_085422215.1, WP_085420138.1, WP_085420412.1, WP_085420221.1, WP_085422534.1, WP_085420220.1, WP_085420787.1, WP_085420390.1, WP_085420187.1, WP_085420222.1, WP_085421955.1, WP_085423318.1, WP_085423613.1, WP_085425060.1, WP_085421634.1, WP_085420140.1, WP_085420547.1, WP_085421952.1, WP_085422206.1, WP_085422554.1, WP_085420165.1, WP_085422910.1, WP_085424453.1